Organism: Oryza sativa ssp. japonica
Source: MapMan bin assignment (PLAZA 5.0)

Genes assigned to this bin (1):
- LOC4348305 (ATP synthase subunit gamma, mitochondrial)

MapMan bin: Cellular respiration > oxidative phosphorylation > ATP synthase complex > peripheral MF1 subcomplex > subunit gamma
Identifier: 2.4.6.2.3
Parent bin: Cellular respiration > oxidative phosphorylation > ATP synthase complex > peripheral MF1 subcomplex
